Protein sumoylation in Ceratobasidium theobromae

Class: Protein modification. Proteins placed by automatic annotation (unreviewed entries).

Other members. Genes: CTheo_7586 (A0A5N5QC13), CTheo_5993 (A0A5N5QGG9), CTheo_2275 (A0A5N5QRH2)
